RNA biosynthesis > RNA polymerase II-dependent transcription > transcription co-activation > SAGA complex > SPT recruitment module
Manihot esculenta, MapMan bin assignment (MapMan store resource 540)

Identifier: 15.3.4.3.3
Parent bin: RNA biosynthesis > RNA polymerase II-dependent transcription > transcription co-activation > SAGA complex
Child terms with annotated genes: RNA biosynthesis > RNA polymerase II-dependent transcription > transcription co-activation > SAGA complex > SPT recruitment module > assembly platform component TRA1 (1); RNA biosynthesis > RNA polymerase II-dependent transcription > transcription co-activation > SAGA complex > SPT recruitment module > component ADA1 (8); RNA biosynthesis > RNA polymerase II-dependent transcription > transcription co-activation > SAGA complex > SPT recruitment module > component SPT20/ADA5 (3); RNA biosynthesis > RNA polymerase II-dependent transcription > transcription co-activation > SAGA complex > SPT recruitment module > component HAF/TAF1 (1); RNA biosynthesis > RNA polymerase II-dependent transcription > transcription co-activation > SAGA complex > SPT recruitment module > component SPT3/TAF13 (1)

RNA biosynthesis > RNA polymerase II-dependent transcription > transcription co-activation > SAGA complex > SPT recruitment module > assembly platform component TRA1 (1):
- LOC110601925 (transformation/transcription domain-associated protein)

RNA biosynthesis > RNA polymerase II-dependent transcription > transcription co-activation > SAGA complex > SPT recruitment module > component ADA1 (8):
LOC110604106, LOC110611270, LOC110612632, LOC110625030, LOC110626541, LOC110630553, manes.12g110900, manes.s032100

RNA biosynthesis > RNA polymerase II-dependent transcription > transcription co-activation > SAGA complex > SPT recruitment module > component SPT20/ADA5 (3):
- LOC110627016 (protein PHYTOCHROME-DEPENDENT LATE-FLOWERING-like)
- LOC110612750 (protein PHYTOCHROME-DEPENDENT LATE-FLOWERING)
- LOC110616970 (protein PHYTOCHROME-DEPENDENT LATE-FLOWERING)

RNA biosynthesis > RNA polymerase II-dependent transcription > transcription co-activation > SAGA complex > SPT recruitment module > component HAF/TAF1 (1):
- LOC110619319 (transcription initiation factor TFIID subunit 1)

RNA biosynthesis > RNA polymerase II-dependent transcription > transcription co-activation > SAGA complex > SPT recruitment module > component SPT3/TAF13 (1):
LOC110605492
